Pathway: Alanine, aspartate and glutamate metabolism - Clostridium bornimense
KEGG pathway clt00250
Organism: Clostridium bornimense (Prokaryotes > Bacteria > Clostridia > Clostridium)
The steps and any description are KEGG's general ones. This genome's genes are matched to them by orthology.
Class: Metabolism > Amino acid metabolism

Reactions:
- 4-Aminobutanoate <=> Succinate semialdehyde. 4-Aminobutanoate + 2-Oxoglutarate <=> Succinate semialdehyde + L-Glutamate (R01648, EC 2.6.1.19). Catalysed by 4-aminobutyrate aminotransferase: CM240_1824.
- L-Glutamate <=> Ammonia + 2-Oxoglutarate. L-Glutamate + NADP+ + H2O <=> 2-Oxoglutarate + Ammonia + NADPH + H+ (R00248, EC 1.4.1.13). Catalysed by glutamate synthase (NADPH) large chain: gltB1 (CM240_0577); glutamate synthase (NADPH) small chain: gltB3 (CM240_0578), sudA (CM240_2149).
- L-Glutamine + 2-Oxoglutarate => L-Glutamate. 2 L-Glutamate + NADP+ <=> L-Glutamine + 2-Oxoglutarate + NADPH + H+ (R00114, EC 1.4.1.13). Catalysed by glutamate synthase (NADPH) large chain: gltB1; glutamate synthase (NADPH) small chain: gltB3, sudA.
- L-Glutamate => L-Glutamine. ATP + L-Glutamate + Ammonia <=> ADP + Orthophosphate + L-Glutamine (R00253, EC 6.3.1.2). Catalysed by glutamine synthetase: glnA (CM240_1122), glnA3 (CM240_1322).
- L-Glutamine => Ammonia + L-Glutamate. L-Glutamine + H2O <=> L-Glutamate + Ammonia (R00256, EC 6.3.5.5). Catalysed by carbamoyl-phosphate synthase large subunit: CM240_1668, carB (CM240_2164); carbamoyl-phosphate synthase small subunit: carA (CM240_2165).
- L-Glutamine => Carbamoyl phosphate. 2 ATP + L-Glutamine + HCO3- + H2O <=> 2 ADP + Orthophosphate + L-Glutamate + Carbamoyl phosphate (R00575, EC 6.3.5.5). Catalysed by carbamoyl-phosphate synthase large subunit: CM240_1668, carB; carbamoyl-phosphate synthase small subunit: carA.
- L-Glutamine => D-Glucosamine 6-phosphate. L-Glutamine + D-Fructose 6-phosphate <=> L-Glutamate + D-Glucosamine 6-phosphate (R00768, EC 2.6.1.16). Catalysed by glutamine---fructose-6-phosphate transaminase (isomerizing): glmS (CM240_1327).
- L-Glutamine => 5-Phosphoribosylamine. 5-Phosphoribosylamine + Diphosphate + L-Glutamate <=> L-Glutamine + 5-Phospho-alpha-D-ribose 1-diphosphate + H2O (R01072, EC 2.4.2.14). Catalysed by amidophosphoribosyltransferase: purF (CM240_2138).
- L-Aspartate <=> Oxaloacetate. L-Aspartate + 2-Oxoglutarate <=> Oxaloacetate + L-Glutamate (R00355, EC 2.6.1.1). Catalysed by aspartate aminotransferase: aspB (CM240_1688); aspartate aminotransferase: CM240_0481.
- L-Aspartate => Oxaloacetate. L-Aspartate + H2O + Oxygen <=> Oxaloacetate + Ammonia + Hydrogen peroxide (R00357, EC 1.4.3.16). Catalysed by L-aspartate oxidase: nadB (CM240_2599).
- L-Asparagine => L-Aspartate. L-Asparagine + H2O <=> L-Aspartate + Ammonia (R00485, EC 3.5.1.1). Catalysed by L-asparaginase: ansA (CM240_1928).
- L-Aspartate <=> L-Asparagine. ATP + L-Aspartate + L-Glutamine + H2O <=> AMP + Diphosphate + L-Asparagine + L-Glutamate (R00578, EC 6.3.5.4). Catalysed by asparagine synthase (glutamine-hydrolysing): asnO (CM240_0140), asnB (CM240_2605).
- L-Aspartate => N6-(1,2-Dicarboxyethyl)-AMP. GTP + IMP + L-Aspartate <=> GDP + Orthophosphate + N6-(1,2-Dicarboxyethyl)-AMP (R01135, EC 6.3.4.4). Catalysed by adenylosuccinate synthase: purA (CM240_2668).
- N6-(1,2-Dicarboxyethyl)-AMP => Fumarate. N6-(1,2-Dicarboxyethyl)-AMP <=> Fumarate + AMP (R01083, EC 4.3.2.2). Catalysed by adenylosuccinate lyase: Adsl (CM240_1685).
- L-Aspartate => N-Carbamoyl-L-aspartate. Carbamoyl phosphate + L-Aspartate <=> Orthophosphate + N-Carbamoyl-L-aspartate (R01397, EC 2.1.3.2). Catalysed by aspartate carbamoyltransferase catalytic subunit: pyrB (CM240_2170).
- L-Aspartate => N-(L-Arginino)succinate. ATP + L-Citrulline + L-Aspartate <=> AMP + Diphosphate + N-(L-Arginino)succinate (R01954, EC 6.3.4.5). Catalysed by argininosuccinate synthase: argG (CM240_1180).
- N-(L-Arginino)succinate => Fumarate. N-(L-Arginino)succinate <=> Fumarate + L-Arginine (R01086, EC 4.3.2.1). Catalysed by argininosuccinate lyase: argH (CM240_1181).
